Propanoyl-CoA degradation in Sinorhizobium glycinis

Class: Metabolic intermediate metabolism. Proteins placed by automatic annotation (unreviewed entries).

Sub-pathway: succinyl-CoA from propanoyl-CoA
Step 1 of 3: propionyl-CoA carboxylase (EC 6.4.1.3). Genes: AU381_20490 (A0A178XNQ4)
  propanoyl-CoA + hydrogencarbonate + ATP = (S)-methylmalonyl-CoA + ADP + phosphate + H(+) [RHEA:23720]
